# Vancomycin resistance - Sandaracinobacteroides saxicola
KEGG pathway sand01502
Organism: Sandaracinobacteroides saxicola (Prokaryotes > Bacteria > Alphaproteobacteria > Sandaracinobacteroides)
Genes are placed on KEGG's reference pathway by orthology. The organism may not use every step.
Class: Human Diseases > Drug resistance: antimicrobial

Vancomycin (VCM) is a glycopeptide antibiotic agent that inhibits the synthesis of peptidolgycan in the production of bacterial cell walls. It is active in most Gram-positive bacteria and acts by binding to the D-Ala-D-Ala C-terminus of pentapeptide, thus blocking the addition of subunits to the peptidoglycan backbone. The resistance to VCM was first described among enterococci in the late 1980s in Europe. Subsequently, vancomycin-resistant enteococci (VRE) have been observed in many countries. The genes encoding resistance are carried on plasmids that can tranfer themselves from cell to cell and on tranponsons that can jump from plamids to the chromosome. Up to now, at least six resistance operon types are characterized, namely VanA, VanB, VanC, VanD, VanE and VanG. The VanA and VanB operons are detected on plasmids or in the chromosome, whereas the rest are found in the chromosome. In addition, Streptomyces, which is non-pathogenic, non-glycopeptide-producing actinomycete, also shows high-level resistance to VCM. In Streptomyces, novel genes (vanK and vanJ) are characterized with no counterparts found in the resistance clusters of pathogenic bacteria. The expression of vancomycin resistance pathway is induced by the VanS-VanR two component system, and D-Ala-D-Lac or D-Ala-D-Ser dipsipeptides are formed in place of D-Ala-D-Ala dipeptide. Thus, VCM cannot bind to pentadepsipeptide[D-Lac] or pentadepsipeptide[D-Ser]. The D-Ala-D-Lac variation shows high levels of resistance to VCM, especially in VanA type, wheras the D-Ala-D-Ser variation shows low levels of resistance. The modified pepidoglycan can interact with cross-linking enzymes (PBPs), thus cell wall is successfully formed.

## Genes
- H3309_13615: D-alanine--D-alanine ligase [K01921; EC 6.3.2.4]
- alr (H3309_13370): alanine racemase [K01775; EC 5.1.1.1]
- murF (H3309_13650): UDP-N-acetylmuramoyl-tripeptide--D-alanyl-D-alanine ligase [K01929; EC 6.3.2.10]
- H3309_13645: phospho-N-acetylmuramoyl-pentapeptide-transferase [K01000; EC 2.7.8.13]
- murG (H3309_13630): undecaprenyldiphospho-muramoylpentapeptide beta-N-acetylglucosaminyltransferase [K02563; EC 2.4.1.227]
